Secondary metabolism > terpenoids > carotenoid biosynthesis > apocarotenoids > class-CCD4 carotenoid cleavage dioxygenase
Populus trichocarpa, MapMan bin assignment (PLAZA 5.0)

Identifier: 9.1.6.3.2
Parent bin: Secondary metabolism > terpenoids > carotenoid biosynthesis > apocarotenoids

Genes assigned to this bin (5):
LOC112327632, LOC18102197, LOC7460121, LOC7494613, Potri.009G152200
